Pathway: Pyrimidine metabolism - Pseudomonas bambusae
KEGG pathway pbab00240
Organism: Pseudomonas bambusae (Prokaryotes > Bacteria > other Gammaproteobacteria > Pseudomonas)
The steps and any description are KEGG's general ones. This genome's genes are matched to them by orthology.
Only part of this genome's gene assignments is listed here.
Class: Metabolism > Nucleotide metabolism

Pyrimidine deoxyribonucleotide biosynthesis, UDP => dTTP (module M00938, complete in this genome):
Step 1: UDP => dUDP. Reaction R02018.
Step 2: dUDP <=> dUTP. ATP + dUDP <=> ADP + dUTP (R02331, EC 2.7.4.6). Catalysed by nucleoside-diphosphate kinase: ndk (AAEO81_25290).
Step 3: dUTP => dUMP. dUTP + H2O <=> dUMP + Diphosphate (R02100, EC 3.6.1.23). Catalysed by dUTP diphosphatase: dut (AAEO81_00130).
Step 4: dUMP => dTMP. Reaction R02101 or R06613.
Step 5: dTMP => dTDP. ATP + dTMP <=> ADP + dTDP (R02094, EC 2.7.4.9). Catalysed by dTMP kinase: tmk (AAEO81_09955).
Step 6: dTDP <=> dTTP. ATP + dTDP <=> ADP + dTTP (R02093, EC 2.7.4.6). Catalysed by nucleoside-diphosphate kinase: ndk.

Pyrimidine ribonucleotide biosynthesis, UMP => UDP/UTP,CDP/CTP (module M00052, partly present):
Step 1: UMP <=> UDP. ATP + UMP <=> ADP + UDP (R00158, EC 2.7.4.22). Catalysed by uridylate kinase: pyrH (AAEO81_24715).
Step 2: UDP <=> UTP. ATP + UDP <=> ADP + UTP (R00156, EC 2.7.4.6). Catalysed by nucleoside-diphosphate kinase: ndk.
Step 3: UTP => CTP. Reaction R00571 or R00573.
Step 4: CTP <=> CDP. ATP + CDP <=> ADP + CTP (R00570, EC 2.7.4.6). Catalysed by nucleoside-diphosphate kinase: ndk.

Further reactions:
  L-Glutamine => Carbamoyl phosphate. 2 ATP + L-Glutamine + HCO3- + H2O <=> 2 ADP + Orthophosphate + L-Glutamate + Carbamoyl phosphate (R00575, EC 6.3.5.5). Catalysed by carbamoyl-phosphate synthase large subunit: carB (AAEO81_26575); carbamoyl-phosphate synthase small subunit: carA (AAEO81_26580).
  Orotate + 5-Phospho-alpha-D-ribose 1-diphosphate <=> Orotidine 5'-phosphate. Orotidine 5'-phosphate + Diphosphate <=> Orotate + 5-Phospho-alpha-D-ribose 1-diphosphate (R01870, EC 2.4.2.10). Catalysed by orotate phosphoribosyltransferase: pyrE (AAEO81_00150).
  Orotidine 5'-phosphate => UMP. Orotidine 5'-phosphate <=> UMP + CO2 (R00965, EC 4.1.1.23). Catalysed by orotidine-5'-phosphate decarboxylase: pyrF (AAEO81_22155).
  Uracil => UMP. UMP + Diphosphate <=> Uracil + 5-Phospho-alpha-D-ribose 1-diphosphate (R00966, EC 2.4.2.9). Catalysed by uracil phosphoribosyltransferase: upp (AAEO81_05075); pyrimidine operon attenuation protein / uracil phosphoribosyltransferase: pyrR (AAEO81_02240).
  UMP => Uridine. UMP + H2O <=> Uridine + Orthophosphate (R00963, EC 3.1.3.5). Catalysed by 5'/3'-nucleotidase: surE (AAEO81_24585), surE (AAEO81_26765).
  UMP => Uracil. UMP + H2O <=> Uracil + D-Ribose 5-phosphate (R12955, EC 3.2.2.10). Catalysed by pyrimidine/purine-5'-nucleotide nucleosidase: ppnN (AAEO81_18380).
  dUMP => dUDP. ATP + dUMP <=> ADP + dUDP (R02098, EC 2.7.4.9). Catalysed by dTMP kinase: tmk.
  dUMP => Deoxyuridine. dUMP + H2O <=> Deoxyuridine + Orthophosphate (R02102, EC 3.1.3.5). Catalysed by 5'/3'-nucleotidase: surE.
  Deoxyuridine <=> Uracil. Deoxyuridine + Orthophosphate <=> Uracil + 2-Deoxy-D-ribose 1-phosphate (R02484, EC 2.4.2.4). Catalysed by thymidine phosphorylase: phnN (AAEO81_18495).
  dTMP => Thymidine. dTMP + H2O <=> Thymidine + Orthophosphate (R01569, EC 3.1.3.5). Catalysed by 5'/3'-nucleotidase: surE.
  dTMP => Thymine. dTMP + H2O <=> Thymine + 2-Deoxy-D-ribose 1-phosphate (R12956, EC 3.2.2.10). Catalysed by pyrimidine/purine-5'-nucleotide nucleosidase: ppnN.
  Thymidine <=> Thymine + 2-Deoxy-D-ribose 1-phosphate. Thymidine + Orthophosphate <=> Thymine + 2-Deoxy-D-ribose 1-phosphate (R01570, EC 2.4.2.4). Catalysed by thymidine phosphorylase: phnN.
  dTTP => dTMP. dTTP + H2O <=> dTMP + Diphosphate (R11323, EC 3.6.1.9). Catalysed by nucleoside triphosphate diphosphatase: mazG (AAEO81_09155).
  UTP => UMP. UTP + H2O <=> UMP + Diphosphate (R00662, EC 3.6.1.9). Catalysed by nucleoside triphosphate diphosphatase: mazG.
  CTP => CMP. CTP + H2O <=> CMP + Diphosphate (R00515, EC 3.6.1.9). Catalysed by nucleoside triphosphate diphosphatase: mazG.
  CMP => Cytosine. CMP + H2O <=> Cytosine + D-Ribose 5-phosphate (R00510, EC 3.2.2.10). Catalysed by pyrimidine/purine-5'-nucleotide nucleosidase: ppnN.
  CMP => Cytidine. CMP + H2O <=> Cytidine + Orthophosphate (R00511, EC 3.1.3.5). Catalysed by 5'/3'-nucleotidase: surE.
  CMP <=> CDP. ATP + CMP <=> ADP + CDP (R00512, EC 2.7.4.25). Catalysed by CMP/dCMP kinase: cmk (AAEO81_09445).
  dCDP <=> dCTP. ATP + dCDP <=> ADP + dCTP (R02326, EC 2.7.4.6). Catalysed by nucleoside-diphosphate kinase: ndk.
  dCMP => Deoxycytidine. dCMP + H2O <=> Deoxycytidine + Orthophosphate (R01664, EC 3.1.3.5). Catalysed by 5'/3'-nucleotidase: surE.
  dCMP <=> dCDP. ATP + dCMP <=> ADP + dCDP (R01665, EC 2.7.4.25). Catalysed by CMP/dCMP kinase: cmk.
  2'-Deoxy-5-hydroxymethylcytidine-5'-diphosphate => 2'-Deoxy-5-hydroxymethylcytidine-5'-triphosphate. 2'-Deoxy-5-hydroxymethylcytidine-5'-diphosphate + ATP <=> 2'-Deoxy-5-hydroxymethylcytidine-5'-triphosphate + ADP (R00139, EC 2.7.4.6). Catalysed by nucleoside-diphosphate kinase: ndk.
  dCTP => dUTP. dCTP + H2O <=> dUTP + Ammonia (R02325, EC 3.5.4.13). Catalysed by dCTP deaminase: dcd (AAEO81_24225).
  3'-UMP => Uridine. 3'-UMP + H2O <=> Uridine + Orthophosphate (R01877, EC 3.1.3.6). Catalysed by 5'/3'-nucleotidase: surE.
  3'-CMP => Cytidine. 3'-CMP + H2O <=> Cytidine + Orthophosphate (R02370, EC 3.1.3.6). Catalysed by 5'/3'-nucleotidase: surE.

Modules complete in this genome:
  Pyrimidine deoxyribonucleotide biosynthesis, UDP => dTTP (M00938)
